One subsystem of 2016507.3 (emmamglass/ProbioticsAndWomensHealth), a genome-scale metabolic model of Enemella dayhoffiae: 4 reactions and 4 genes.
The model file names no subsystems; reactions are grouped by the subsystem or pathway that their identifiers have in BiGG, VMH, KEGG or MetaCyc, so a group may be only a fragment of its pathway.
Gene identifiers with a prefix, such as rain:Rai3103_01040, appear to be sequence matches in KEGG and can belong to other species.

1. Biotin:CoA ligase (AMP-forming), EC 6.2.1.11, 6.3.4.10, 6.3.4.11
   BIOT + ATP -> Biotinyl-5-AMP + PPi  (cytosol)
   Genes: rain:Rai3103_01040

2. Biotinyl-5'-AMP:apo-[carboxylase] ligase (AMP-forming), EC 6.3.4.10, 6.3.4.11, 6.3.4.15
   Apo-[carboxylase] + Biotinyl-5-AMP <-> Holo-[carboxylase] + AMP + 2 H+  (cytosol)
   Genes: rain:Rai3103_01040

3. S-Adenosyl-L-Methionine:Malonyl-Coa O-Methyltransferase, EC 2.1.1.197
   S-Adenosyl-L-methionine + Malonyl-CoA <-> Malonyl-CoA methyl ester + S-Adenosyl-homocysteine  (cytosol)
   Genes: aper:A0U91_02715 or enf:AKI40_2221

4. 7,8-Diaminononanoate:carbon-dioxide cyclo-ligase, EC 6.3.3.3
   7-8-Diaminononanoate + ATP + CO2 -> Dethiobiotin + ADP + Phosphate + 3 H+  (cytosol)
   Genes: sgl:SG1466

Subsystem: Biotin metabolism